Arginine and proline metabolism - Leptodesmis sichuanensis
KEGG pathway lsc00330
Organism: Leptodesmis sichuanensis (Prokaryotes > Bacteria > Cyanobacteriota > Leptodesmis)
Derived from the reference map by orthology, which does not show that the pathway is active here.
Class: Metabolism > Amino acid metabolism

[Proline biosynthesis, glutamate => proline (module M00015, complete in this genome)]
1) L-Glutamate => L-Glutamyl 5-phosphate. ATP + L-Glutamate <=> ADP + L-Glutamyl 5-phosphate (R00239, EC 2.7.2.11). Catalysed by glutamate 5-kinase: proB (KIK02_23140).
2) L-Glutamyl 5-phosphate => L-Glutamate 5-semialdehyde. L-Glutamate 5-semialdehyde + Orthophosphate + NADP+ <=> L-Glutamyl 5-phosphate + NADPH + H+ (R03313, EC 1.2.1.41). Catalysed by glutamate-5-semialdehyde dehydrogenase: KIK02_07605, KIK02_08765.
3) L-Glutamate 5-semialdehyde <=> (S)-1-Pyrroline-5-carboxylate. L-Glutamate 5-semialdehyde <=> (S)-1-Pyrroline-5-carboxylate + H2O (R03314). Non-enzymatic.
4) (S)-1-Pyrroline-5-carboxylate <=> L-Proline. L-Proline + NADP+ <=> (S)-1-Pyrroline-5-carboxylate + NADPH + H+ (R01251, EC 1.5.1.2). Catalysed by pyrroline-5-carboxylate reductase: proC (KIK02_10660).

[Proline degradation, proline => glutamate (module M00970, complete in this genome)]
1) L-Proline => (S)-1-Pyrroline-5-carboxylate. L-Proline + Quinone <=> (S)-1-Pyrroline-5-carboxylate + Hydroquinone (R01253, EC 1.5.5.2). Catalysed by RHH-type transcriptional regulator, proline utilization regulon repressor / proline dehydrogenase / delta 1-pyrroline-5-carboxylate dehydrogenase: pruA (KIK02_15895).
2) (S)-1-Pyrroline-5-carboxylate <=> L-Glutamate 5-semialdehyde. L-Glutamate 5-semialdehyde <=> (S)-1-Pyrroline-5-carboxylate + H2O (R03314). Non-enzymatic.
3) L-Glutamate 5-semialdehyde => L-Glutamate. L-Glutamate 5-semialdehyde + NADP+ + H2O <=> L-Glutamate + NADPH + H+ (R13148, EC 1.2.1.88). Catalysed by RHH-type transcriptional regulator, proline utilization regulon repressor / proline dehydrogenase / delta 1-pyrroline-5-carboxylate dehydrogenase: pruA.

[Further reactions]
L-Arginine => Agmatine. L-Arginine <=> Agmatine + CO2 (R00566, EC 4.1.1.19). Catalysed by arginine decarboxylase: speA (KIK02_07495).
N4-Acetylaminobutanal => 4-Acetamidobutanoate. N4-Acetylaminobutanal + NAD+ + H2O <=> 4-Acetamidobutanoate + NADH + H+ (R05050, EC 1.2.1.3). Catalysed by aldehyde dehydrogenase (NAD+): KIK02_04275.
(S)-1-Pyrroline-5-carboxylate <=> L-Proline. L-Proline + NAD+ <=> (S)-1-Pyrroline-5-carboxylate + NADH + H+ (R01248, EC 1.5.1.2). Catalysed by pyrroline-5-carboxylate reductase: proC.
L-Arginine => L-Ornithine. L-Arginine + 2 H2O <=> L-Ornithine + CO2 + 2 Ammonia (R13308, EC 3.5.3.27). Catalysed by arginine dihydrolase / ornithine cyclodeaminase: KIK02_13250.
4-Guanidinobutanamide => 4-Guanidinobutanoate. 4-Guanidinobutanamide + H2O <=> 4-Guanidinobutanoate + Ammonia (R03180, EC 3.5.1.4). Catalysed by amidase: KIK02_13460.
4-Aminobutyraldehyde => 4-Aminobutanoate. 4-Aminobutyraldehyde + NADP+ + H2O <=> 4-Aminobutanoate + NADPH + H+ (R01986, EC 1.2.1.3). Catalysed by aldehyde dehydrogenase (NAD+): KIK02_04275.
4-Aminobutyraldehyde => 4-Aminobutanoate. 4-Aminobutyraldehyde + NAD+ + H2O <=> 4-Aminobutanoate + NADH + H+ (R02549, EC 1.2.1.3). Catalysed by aldehyde dehydrogenase (NAD+): KIK02_04275.
N1-(3-Aminopropyl)agmatine => Urea + Spermidine. N1-(3-Aminopropyl)agmatine + H2O <=> Spermidine + Urea (R10347, EC 3.5.3.24). Catalysed by N1-aminopropylagmatine ureohydrolase: speB (KIK02_18360).
Creatinine <=> Creatine. Creatinine + H2O <=> Creatine (R01884, EC 3.5.2.10). Catalysed by creatinine amidohydrolase: KIK02_09660, KIK02_19450.
Creatinine => N-Methylhydantoin. Creatinine + H2O <=> N-Methylhydantoin + Ammonia (R02922, EC 3.5.4.21). Catalysed by cytosine/creatinine deaminase: codA (KIK02_06205), KIK02_07365.
L-Glutamate 5-semialdehyde => L-Glutamate. L-Glutamate 5-semialdehyde + NAD+ + H2O <=> L-Glutamate + NADH + H+ (R00245, EC 1.2.1.88). Catalysed by RHH-type transcriptional regulator, proline utilization regulon repressor / proline dehydrogenase / delta 1-pyrroline-5-carboxylate dehydrogenase: pruA.
(S)-1-Pyrroline-5-carboxylate => L-Glutamate. (S)-1-Pyrroline-5-carboxylate + NAD+ + 2 H2O <=> L-Glutamate + NADH + H+ (R00707, EC 1.2.1.88). Catalysed by RHH-type transcriptional regulator, proline utilization regulon repressor / proline dehydrogenase / delta 1-pyrroline-5-carboxylate dehydrogenase: pruA.
L-1-Pyrroline-3-hydroxy-5-carboxylate => Hydroxyproline. Hydroxyproline + NAD+ <=> L-1-Pyrroline-3-hydroxy-5-carboxylate + NADH + H+ (R03291, EC 1.5.1.2). Catalysed by pyrroline-5-carboxylate reductase: proC.
L-1-Pyrroline-3-hydroxy-5-carboxylate => Hydroxyproline. Hydroxyproline + NADP+ <=> L-1-Pyrroline-3-hydroxy-5-carboxylate + NADPH + H+ (R03293, EC 1.5.1.2). Catalysed by pyrroline-5-carboxylate reductase: proC.
L-4-Hydroxyglutamate semialdehyde => L-erythro-4-Hydroxyglutamate. L-erythro-4-Hydroxyglutamate + NADH + H+ <=> L-4-Hydroxyglutamate semialdehyde + NAD+ + H2O (R05051, EC 1.2.1.88). Catalysed by RHH-type transcriptional regulator, proline utilization regulon repressor / proline dehydrogenase / delta 1-pyrroline-5-carboxylate dehydrogenase: pruA.
L-erythro-4-Hydroxyglutamate => (4R)-4-Hydroxy-2-oxoglutarate. L-erythro-4-Hydroxyglutamate + 2-Oxoglutarate <=> (4R)-4-Hydroxy-2-oxoglutarate + L-Glutamate (R05052, EC 2.6.1.1). Catalysed by aspartate aminotransferase: KIK02_18620.
L-1-Pyrroline-3-hydroxy-5-carboxylate => L-erythro-4-Hydroxyglutamate. L-1-Pyrroline-3-hydroxy-5-carboxylate + NAD+ + 2 H2O <=> L-erythro-4-Hydroxyglutamate + NADH + H+ (R04444, EC 1.2.1.88). Catalysed by RHH-type transcriptional regulator, proline utilization regulon repressor / proline dehydrogenase / delta 1-pyrroline-5-carboxylate dehydrogenase: pruA.
L-1-Pyrroline-3-hydroxy-5-carboxylate => L-erythro-4-Hydroxyglutamate. L-1-Pyrroline-3-hydroxy-5-carboxylate + NADP+ + 2 H2O <=> L-erythro-4-Hydroxyglutamate + NADPH + H+ (R04445, EC 1.2.1.88). Catalysed by RHH-type transcriptional regulator, proline utilization regulon repressor / proline dehydrogenase / delta 1-pyrroline-5-carboxylate dehydrogenase: pruA.
L-Ornithine <=> L-Proline. L-Ornithine <=> L-Proline + Ammonia (R00671, EC 4.3.1.12). Catalysed by arginine dihydrolase / ornithine cyclodeaminase: KIK02_13250.
Peptide => L-Proline. Peptide + H2O <=> L-Proline + Peptide (R00135, EC 3.4.11.5). Catalysed by proline iminopeptidase: KIK02_21775, pip (KIK02_24510).

[Modules complete in this genome]
Proline biosynthesis, glutamate => proline (M00015)
Proline degradation, proline => glutamate (M00970)
